One subsystem of Gut microbiome atlas model msp_0961, a genome-scale metabolic model of unclassified Clostridiales 2 (metagenomic species pangenome msp_0961): 6 reactions.
The model file names no subsystems; reactions are grouped by the subsystem or pathway that their identifiers have in BiGG, VMH, KEGG or MetaCyc, so a group may be only a fragment of its pathway.

1. ATP:nicotinamide-nucleotide adenylyltransferase, EC 2.7.7.1, 2.7.7.18
   ATP + Nicotinamide ribonucleotide <-> NAD + PPi  (cytosol)

2. Nicotinamide-D-ribonucleotide amidohydrolase, EC 3.5.1.42
   H2O + Nicotinamide ribonucleotide -> NH3 + Nicotinate ribonucleotide  (cytosol)

3. Nicotinate D-ribonucleotide:pyrophosphate phosphoribosyltransferase, EC 2.4.2.11
   PPi + Nicotinate ribonucleotide <-> H+ + PRPP + Niacin  (cytosol)

4. ATP:nicotinamide-nucleotide adenylyltransferase, EC 2.7.7.1, 2.7.7.18
   ATP + Nicotinate ribonucleotide <-> PPi + Deamido-NAD  (cytosol)

5. Deamino-NAD+:ammonia ligase (AMP-forming), EC 6.3.1.5
   ATP + NH3 + Deamido-NAD -> NAD + PPi + AMP  (cytosol)

6. Deamido-NAD+:L-glutamine amido-ligase (AMP-forming), EC 6.3.5.1
   H2O + ATP + L-Glutamine + Deamido-NAD -> NAD + PPi + AMP + L-Glutamate  (cytosol)

Subsystem: Nicotinate and nicotinamide metabolism